Organism: Thiosulfatimonas sediminis. Proteins placed by automatic annotation (unreviewed entries).

Sub-pathway: prephenate from chorismate
Step 1 of 1: chorismate mutase (EC 5.4.99.5); prephenate dehydratase (EC 4.2.1.51). Genes: pheA (THMIRHAS_13650, A0A6F8PV21)
  chorismate = prephenate [RHEA:13897]
  prephenate + H(+) = 3-phenylpyruvate + CO2 + H2O [RHEA:21648]

Pathway: prephenate biosynthesis (metabolic intermediate biosynthesis) in Thiosulfatimonas sediminis.
